Carbon fixation pathways in prokaryotes - Metabacillus hrfriensis
KEGG pathway mhrf00720
Organism: Metabacillus hrfriensis (Prokaryotes > Bacteria > Bacilli > Metabacillus)
Genes are placed on KEGG's reference pathway by orthology. The organism may not use every step.
Only part of this genome's gene assignments is listed here.
Class: Metabolism > Energy metabolism

## Reductive citrate cycle (Arnon-Buchanan cycle) (module M00173, partly present)
1. Acetyl-CoA => Pyruvate. Reaction R01196 or R10866.
2. Pyruvate => Phosphoenolpyruvate. Reaction R00199 or R00206.
3. Phosphoenolpyruvate => Oxaloacetate. Orthophosphate + Oxaloacetate <=> H2O + Phosphoenolpyruvate + CO2 (R00345, EC 4.1.1.31). Catalysed by phosphoenolpyruvate carboxylase: ppc (QLQ22_15595).
  Alternative to steps 2-3: Pyruvate => Oxaloacetate. ATP + Pyruvate + HCO3- <=> ADP + Orthophosphate + Oxaloacetate (R00344, EC 6.4.1.1). Catalysed by pyruvate carboxylase: pyc (QLQ22_10275).
4. Oxaloacetate => (S)-Malate. (S)-Malate + NAD+ <=> Oxaloacetate + NADH + H+ (R00342, EC 1.1.1.37). Catalysed by malate dehydrogenase: mdh (QLQ22_19130).
5. (S)-Malate <=> Fumarate. (S)-Malate <=> Fumarate + H2O (R01082, EC 4.2.1.2). Catalysed by fumarate hydratase, class II: fumC (QLQ22_22320).
6. Fumarate <=> Succinate. Quinone + Succinate <=> Hydroquinone + Fumarate (R02164, EC 1.3.5.1). Catalysed by succinate dehydrogenase flavoprotein subunit: sdhA (QLQ22_18885); succinate dehydrogenase iron-sulfur subunit: sdhB (QLQ22_18880); succinate dehydrogenase cytochrome b subunit: QLQ22_18890.
7. Succinate => Succinyl-CoA. ATP + Succinate + CoA <=> ADP + Orthophosphate + Succinyl-CoA (R00405, EC 6.2.1.5). Catalysed by succinyl-CoA synthetase alpha subunit: sucD (QLQ22_10955); succinyl-CoA synthetase beta subunit: sucC (QLQ22_10950).
8. Succinyl-CoA => 2-Oxoglutarate. Reaction R01197.
9. 2-Oxoglutarate => Isocitrate. Isocitrate + NADP+ <=> 2-Oxoglutarate + CO2 + NADPH + H+ (R00267, EC 1.1.1.42). Catalysed by isocitrate dehydrogenase: icd (QLQ22_19135).
10. Isocitrate => cis-Aconitate. Isocitrate <=> cis-Aconitate + H2O (R01900, EC 4.2.1.3). Catalysed by aconitate hydratase A / 2-methylisocitrate dehydratase: acnA (QLQ22_12280).
11. cis-Aconitate => Citrate. Citrate <=> cis-Aconitate + H2O (R01325, EC 4.2.1.3). Catalysed by aconitate hydratase A / 2-methylisocitrate dehydratase: acnA.
12. Citrate => (3S)-Citryl-CoA. Reaction R01322.
13. (3S)-Citryl-CoA => Oxaloacetate + Acetyl-CoA. Reaction R00354.

## Further reactions
  Acetyl-CoA => Malonyl-CoA. ATP + Acetyl-CoA + HCO3- <=> ADP + Orthophosphate + Malonyl-CoA (R00742, EC 6.4.1.2). Catalysed by acetyl-CoA carboxylase, biotin carboxylase subunit: accC (QLQ22_17500); acetyl-CoA carboxylase carboxyl transferase subunit beta: accD (QLQ22_19175).
  (S)-Methylmalonyl-CoA => (R)-Methylmalonyl-CoA. (R)-Methylmalonyl-CoA <=> (S)-Methylmalonyl-CoA (R02765, EC 5.1.99.1). Catalysed by methylmalonyl-CoA/ethylmalonyl-CoA epimerase: mce (QLQ22_17315).
  (R)-Methylmalonyl-CoA <=> Succinyl-CoA (R00833, EC 5.4.99.2). Catalysed by methylmalonyl-CoA mutase: scpA (QLQ22_17360).
  Acetoacetyl-CoA => Acetyl-CoA. 2 Acetyl-CoA <=> CoA + Acetoacetyl-CoA (R00238, EC 2.3.1.9). Catalysed by acetyl-CoA C-acetyltransferase: QLQ22_10085.
  10-Formyltetrahydrofolate => 5,10-Methenyltetrahydrofolate. 5,10-Methenyltetrahydrofolate + H2O <=> 10-Formyltetrahydrofolate + H+ (R01655, EC 3.5.4.9). Catalysed by methylenetetrahydrofolate dehydrogenase (NADP+) / methenyltetrahydrofolate cyclohydrolase: folD (QLQ22_17485).
  5,10-Methenyltetrahydrofolate => 5,10-Methylenetetrahydrofolate. 5,10-Methylenetetrahydrofolate + NADP+ <=> 5,10-Methenyltetrahydrofolate + NADPH (R01220, EC 1.5.1.5). Catalysed by methylenetetrahydrofolate dehydrogenase (NADP+) / methenyltetrahydrofolate cyclohydrolase: folD.
  Acetyl-CoA <=> Acetyl phosphate. Acetyl-CoA + Orthophosphate <=> CoA + Acetyl phosphate (R00230, EC 2.3.1.8). Catalysed by phosphate acetyltransferase: pta (QLQ22_24275).
  Acetate => Acetyl-CoA. ATP + Acetate + CoA <=> AMP + Diphosphate + Acetyl-CoA (R00235, EC 6.2.1.1). Catalysed by acetyl-CoA synthetase: QLQ22_19370, acsA (QLQ22_19520).

## Modules complete in this genome
  Phosphate acetyltransferase-acetate kinase pathway, acetyl-CoA => acetate (M00579)
